Pathway: One carbon pool by folate - Borrelia crocidurae
KEGG pathway bcw00670
Organism: Borrelia crocidurae (Prokaryotes > Bacteria > Spirochaetota > Borrelia)
Projected from a reference pathway through KEGG orthologs, so not all of it need apply to this organism.
Class: Metabolism > Metabolism of cofactors and vitamins

C1-unit interconversion, prokaryotes (module M00140, partly present)
1) Tetrahydrofolate <=> 5,10-Methylenetetrahydrofolate. 5,10-Methylenetetrahydrofolate + Glycine + H2O <=> Tetrahydrofolate + L-Serine (R00945, EC 2.1.2.1). Catalysed by glycine hydroxymethyltransferase: Q7M_610.
2) 5,10-Methylenetetrahydrofolate <=> 5,10-Methenyltetrahydrofolate. 5,10-Methylenetetrahydrofolate + NADP+ <=> 5,10-Methenyltetrahydrofolate + NADPH (R01220, EC 1.5.1.5). Catalysed by methylenetetrahydrofolate dehydrogenase (NADP+) / methenyltetrahydrofolate cyclohydrolase: Q7M_31.
3) 5,10-Methenyltetrahydrofolate <=> 10-Formyltetrahydrofolate. 5,10-Methenyltetrahydrofolate + H2O <=> 10-Formyltetrahydrofolate + H+ (R01655, EC 3.5.4.9). Catalysed by methylenetetrahydrofolate dehydrogenase (NADP+) / methenyltetrahydrofolate cyclohydrolase: Q7M_31.
4) 10-Formyltetrahydrofolate <=> Tetrahydrofolate. Reaction R00943. No gene is listed for this step.

Further reactions
  L-Methionine => S-Adenosyl-L-methionine. Orthophosphate + Diphosphate + S-Adenosyl-L-methionine <=> ATP + L-Methionine + H2O (R00177, EC 2.5.1.6). Catalysed by S-adenosylmethionine synthetase: Q7M_383.
